MapMan bin: Protein biosynthesis > ribosome biogenesis > small ribosomal subunit (SSU) > SSU processome > pre-40S ribosomal subunit nuclear assembly > assembly factor (Rrp9/YAO1)
Species: Arabidopsis thaliana
Database: MapMan bin assignment (PLAZA 5.0)
Identifier: 17.1.3.2.1.8
Parent bin: Protein biosynthesis > ribosome biogenesis > small ribosomal subunit (SSU) > SSU processome > pre-40S ribosomal subunit nuclear assembly

Genes assigned to this bin (2):
- EMB2271 (Transducin/WD40 repeat-like superfamily protein)
- YAO (Transducin/WD40 repeat-like superfamily protein)
